# RNA biosynthesis > organelle machinery > RNA polymerase activities > plastid-encoded RNA polymerase (PEP) complex > regulatory co-factor components

Organism: Beta vulgaris
Source: MapMan bin assignment (PLAZA 5.0)

RNA biosynthesis > organelle machinery > RNA polymerase activities > plastid-encoded RNA polymerase (PEP) complex > regulatory co-factor components > component TAC5 (1):
EL10Ac9g21669

RNA biosynthesis > organelle machinery > RNA polymerase activities > plastid-encoded RNA polymerase (PEP) complex > regulatory co-factor components > FSD2-interacting component PRDA1 (1):
EL10Ac5g10625

RNA biosynthesis > organelle machinery > RNA polymerase activities > plastid-encoded RNA polymerase (PEP) complex > regulatory co-factor components > component TAC7 (1):
EL10Ac3g05257

RNA biosynthesis > organelle machinery > RNA polymerase activities > plastid-encoded RNA polymerase (PEP) complex > regulatory co-factor components > component TAC9 (1):
EL10Ac8g18326

RNA biosynthesis > organelle machinery > RNA polymerase activities > plastid-encoded RNA polymerase (PEP) complex > regulatory co-factor components > component TAC13 (1):
EL10Ac3g05675

RNA biosynthesis > organelle machinery > RNA polymerase activities > plastid-encoded RNA polymerase (PEP) complex > regulatory co-factor components > component TAC15 (1):
EL10Ac3g05181

RNA biosynthesis > organelle machinery > RNA polymerase activities > plastid-encoded RNA polymerase (PEP) complex > regulatory co-factor components > component TAC16 (1):
EL10Ac7g16071

RNA biosynthesis > organelle machinery > RNA polymerase activities > plastid-encoded RNA polymerase (PEP) complex > regulatory co-factor components > component TAC17 (2):
EL10Ac9g21868, EL10Ac5g11939

RNA biosynthesis > organelle machinery > RNA polymerase activities > plastid-encoded RNA polymerase (PEP) complex > regulatory co-factor components > component TAC18 (1):
EL10Ac3g06311

RNA biosynthesis > organelle machinery > RNA polymerase activities > plastid-encoded RNA polymerase (PEP) complex > regulatory co-factor components > component PRIN2 (2):
EL10Ac4g10087, EL10Ac6g13616

Identifier: 15.6.1.2.3
Parent bin: RNA biosynthesis > organelle machinery > RNA polymerase activities > plastid-encoded RNA polymerase (PEP) complex
Child terms with annotated genes: RNA biosynthesis > organelle machinery > RNA polymerase activities > plastid-encoded RNA polymerase (PEP) complex > regulatory co-factor components > component TAC5 (1); RNA biosynthesis > organelle machinery > RNA polymerase activities > plastid-encoded RNA polymerase (PEP) complex > regulatory co-factor components > FSD2-interacting component PRDA1 (1); RNA biosynthesis > organelle machinery > RNA polymerase activities > plastid-encoded RNA polymerase (PEP) complex > regulatory co-factor components > component TAC7 (1); RNA biosynthesis > organelle machinery > RNA polymerase activities > plastid-encoded RNA polymerase (PEP) complex > regulatory co-factor components > component TAC9 (1); RNA biosynthesis > organelle machinery > RNA polymerase activities > plastid-encoded RNA polymerase (PEP) complex > regulatory co-factor components > component TAC13 (1); RNA biosynthesis > organelle machinery > RNA polymerase activities > plastid-encoded RNA polymerase (PEP) complex > regulatory co-factor components > component TAC15 (1); RNA biosynthesis > organelle machinery > RNA polymerase activities > plastid-encoded RNA polymerase (PEP) complex > regulatory co-factor components > component TAC16 (1); RNA biosynthesis > organelle machinery > RNA polymerase activities > plastid-encoded RNA polymerase (PEP) complex > regulatory co-factor components > component TAC17 (2); RNA biosynthesis > organelle machinery > RNA polymerase activities > plastid-encoded RNA polymerase (PEP) complex > regulatory co-factor components > component TAC18 (1); RNA biosynthesis > organelle machinery > RNA polymerase activities > plastid-encoded RNA polymerase (PEP) complex > regulatory co-factor components > component PRIN2 (2)
